Pathway: Propanoate metabolism - Anatilimnocola aquadivae NA78
KEGG pathway aaqd00640
Organism: Anatilimnocola aquadivae NA78
Genes are placed on KEGG's reference pathway by orthology. The organism may not use every step.
Only part of this genome's gene assignments is listed here.
Class: Metabolism > Carbohydrate metabolism

[Reactions]
Propanoyl phosphate <=> Propanoyl-CoA. Propanoyl-CoA + Orthophosphate <=> Propanoyl phosphate + CoA (R00921, EC 2.3.1.8). Catalysed by putative phosphotransacetylase: pduL (NA78x_004813).
Enzyme N6-(dihydrolipoyl)lysine => Enzyme N6-(lipoyl)lysine. Enzyme N6-(dihydrolipoyl)lysine + NAD+ <=> Enzyme N6-(lipoyl)lysine + NADH + H+ (R07618, EC 1.8.1.4). Catalysed by dihydrolipoyl dehydrogenase: lpdA (NA78x_006006).
